Teichoic acid biosynthesis in Alkalibacterium kapii

Class: Cell wall biogenesis. Proteins placed by automatic annotation (unreviewed entries).

Member: N-acetylglucosaminyldiphosphoundecaprenol N-acetyl-beta-D-mannosaminyltransferase (EC 2.4.1.187). Genes: AKA01nite_01200 (A0A511AQP9)
  UDP-N-acetyl-alpha-D-mannosamine + N-acetyl-alpha-D-glucosaminyl-di-trans,octa-cis-undecaprenyl diphosphate = N-acetyl-beta-D-mannosaminyl-(1->4)-N-acetyl-alpha-D-glucosaminyl di-trans,octa-cis-undecaprenyl diphosphate + UDP + H(+) [RHEA:16053]
